Organism: Solanum tuberosum
Source: MapMan bin assignment (PLAZA 5.0)

Genes assigned to this bin (1):
- LOC102591981 (cyclin-dependent kinase D-3-like)

MapMan bin: Protein modification > phosphorylation > CMGC protein kinase superfamily > CDK protein kinase families > protein kinase (CDKD/CDK7)
Identifier: 18.4.3.1.4
Parent bin: Protein modification > phosphorylation > CMGC protein kinase superfamily > CDK protein kinase families
